# Phytohormone action > strigolactone > perception and signal transduction > signal transducer (MAX2)

Organism: Arabidopsis thaliana
Source: MapMan bin assignment (PLAZA 5.0)

Genes assigned to this bin (1):
- MAX2 (RNI-like superfamily protein)

Identifier: 11.9.2.2
Parent bin: Phytohormone action > strigolactone > perception and signal transduction
